Organism: Coffea canephora
Source: MapMan bin assignment (PLAZA 5.0)

Genes assigned to this bin (2):
- Cc02_g37020
- Cc05_g13790

MapMan bin: RNA processing > organelle machinery > pre-mRNA splicing > mitochondrial RNA splicing > group-II intron splicing > splicing factor (mCSF)
Identifier: 16.11.4.2.1.8
Parent bin: RNA processing > organelle machinery > pre-mRNA splicing > mitochondrial RNA splicing > group-II intron splicing
